# Protein biosynthesis > ribosome biogenesis > small ribosomal subunit (SSU) > SSU processome > pre-40S ribosomal subunit nuclear assembly > assembly factor (UTP14)

Organism: Brassica napus
Source: MapMan bin assignment (PLAZA 5.0)

Genes assigned to this bin (12):
A02p24660, A04p00500, A04p15040, A04p15050, A09p01860, A09p11280, A10p23840, C02p30160, C02p38920, C07p40760, C08p50820, C09p01900

Identifier: 17.1.3.2.1.11
Parent bin: Protein biosynthesis > ribosome biogenesis > small ribosomal subunit (SSU) > SSU processome > pre-40S ribosomal subunit nuclear assembly
